Organism: Bos taurus

Receptors in cell-cell communication lists:
AMHR2: listed by ConnectomeDB2025; inferred from the human pair; PMID 34155118
EGFR: listed by ConnectomeDB2025; inferred from the human pair; PMID 8596488

Ligand: AMH
Protein name: Anti-Muellerian hormone